Adipocytokine signaling pathway - Talpa occidentalis (Iberian mole)
KEGG pathway tod04920
Organism: Talpa occidentalis (Iberian mole) (Eukaryotes > Animals > Mammals > Eulipotyphla)
Derived from the reference map by orthology, which does not show that the pathway is active here.
Class: Organismal Systems > Endocrine system

Increased adipocyte volume and number are positively correlated with leptin production, and negatively correlated with production of adiponectin. Leptin is an important regulator of energy intake and metabolic rate primarily by acting at hypothalamic nuclei. Leptin exerts its anorectic effects by modulating the levels of neuropeptides such as NPY, AGRP, and alpha-MSH. This leptin action is through the JAK kinase, STAT3 phosphorylation, and nuclear transcriptional effect. Adiponectin lowers plasma glucose and FFAs. These effects are partly accounted for by adiponectin-induced AMPK activation, which in turn stimulates skeletal muscle fatty acid oxidation and glucose uptake. Furthermore, activation of AMPK by adiponectin suppresses endogenous glucose production, concomitantly with inhibition of PEPCK and G6Pase expression. The proinflammatory cytokine TNFalpha has been implicated as a link between obesity and insulin resistance. TNFalpha interferes with early steps of insulin signaling. Several data have shown that TNFalpha inhibits IRS1 tyrosine phosphorylation by promoting its serine phosphorylation. Among the serine/threonine kinases activated by TNFalpha, JNK, mTOR and IKK have been shown to be involved in this phosphorylation.

Interactions and regulation (reference wiring, genes placed by orthology):
- TNF activates TNFRSF1A and TNFRSF1B.
- TNFRSF1A activates TRADD.
- TRADD activates TRAF2.
- TRAF2 indirectly activates MTOR, MAPK8 group (MAPK8, MAPK9, MAPK10, 119256545 [JNK]) and CHUK/IKBKB/IKBKG.
- MTOR inhibits IRS1 group (IRS1, IRS2, IRS4, 119242334 [IRS3]).
- CHUK/IKBKB/IKBKG phosphorylates NFKBIB/NFKBIA/NFKBIE.
- CHUK/IKBKB/IKBKG inhibits IRS1 group by phosphorylation.
- MAPK8 group inhibits IRS1 group by phosphorylation.
- TNFRSF1B activates TRAF2.
- NFKB1/RELA dissociates from NFKBIB/NFKBIA/NFKBIE.
- NFKB1/RELA induces expression of SOCS3.
- SOCS3 inhibits IRS1 group, LEPR and JAK2.
- LEPR activates JAK2.
- LEPR indirectly activates PPARA and STK11.
- JAK2 activates STAT3 and PTPN11 by phosphorylation.
- STAT3 induces expression of SOCS3, POMC and CPT1A/CPT1B/CPT1C.
- STAT3 represses expression of PPARGC1A, AGRP and NPY.
- CPT1A/CPT1B/CPT1C is linked to ACSL5 group (ACSL5, ACSL6, ACSL4, ACSL3, ACSL1, ACSBG1, 119256986 [ACSL], 119240623 [ACSBG], 119240625 [ACSBG]) via Acyl-CoA.
- ACSL5 group is linked to Fatty acid (relation type not given).
- PPARA induces expression of CPT1A/CPT1B/CPT1C.
- PPARA is linked to Long-chain fatty acid (relation type not given).
- STK11 activates PRKAA2 group (PRKAA2, PRKAA1, PRKAB2, PRKAB1, PRKAG1, PRKAG2, PRKAG3) by phosphorylation.
- PRKAA2 group indirectly activates SLC2A4/SLC2A1.
- PRKAA2 group indirectly inhibits PCK2/PCK1 and G6PC1/G6PC3/G6PC2.
- PRKAA2 group inhibits ACACB by phosphorylation.
- ACACB is linked to CPT1A/CPT1B/CPT1C via Malonyl-CoA.
- PRKCQ activates CHUK/IKBKB/IKBKG and MAPK8 group.
- PRKCQ is linked to Diacylglycerol (relation type not given).
- AKT1/AKT3/AKT2 is linked to N-Acylsphingosine (relation type not given).
- CD36 is linked to Fatty acid (relation type not given).
- LEP activates LEPR.
- ADIPOQ activates ADIPOR1/ADIPOR2.
- ADIPOR1/ADIPOR2 indirectly activates PPARA.
- ADIPOR1/ADIPOR2 binds APPL1.
- Calcium cation activates CAMKK2.
- CAMKK2 activates PRKAA2 group by phosphorylation.
- RXRA/RXRB/RXRG is linked to 9-cis-Retinoic acid (relation type not given).

Genes:
- APPL1 (119230351): DCC-interacting protein 13-alpha [K08733]
- G6PC1 (119230428): glucose-6-phosphatase catalytic subunit 1 isoform X1 [K01084; EC 3.1.3.9]
- G6PC3 (119230539): glucose-6-phosphatase 3 isoform X1 [K01084; EC 3.1.3.9]
- TRAF2 (119230651): TNF receptor-associated factor 2 [K03173; EC 2.3.2.27]
- RXRA (119231234): retinoic acid receptor RXR-alpha [K08524]
- SOCS3 (119231801): suppressor of cytokine signaling 3 [K04696]
- SLC2A4 (119232046): solute carrier family 2, facilitated glucose transporter member 4 [K07191]
- JAK2 (119232810): tyrosine-protein kinase JAK2 [K04447; EC 2.7.10.2]
- STAT3 (119232887): signal transducer and activator of transcription 3 isoform X1 [K04692]
- CHUK (119233588): inhibitor of nuclear factor kappa-B kinase subunit alpha isoform X2 [K04467; EC 2.7.11.10]
- ACSL5 (119233854): long-chain-fatty-acid--CoA ligase 5 isoform X1 [K01897; EC 6.2.1.3]
- ADIPOR1 (119234442): adiponectin receptor protein 1 isoform X1 [K07297]
- MAPK8 (119234816): mitogen-activated protein kinase 8 isoform X1 [K04440; EC 2.7.11.24]
- PRKAA2 (119235081): 5'-AMP-activated protein kinase catalytic subunit alpha-2 isoform X1 [K07198; EC 2.7.11.31]
- SLC2A1 (119235258): solute carrier family 2, facilitated glucose transporter member 1 [K07299]
- TNFRSF1B (119235263): tumor necrosis factor receptor superfamily member 1B [K05141]
- PRKAB2 (119235510): LOW QUALITY PROTEIN: 5'-AMP-activated protein kinase subunit beta-2 [K07199]
- MTOR (119235686): serine/threonine-protein kinase mTOR [K07203; EC 2.7.11.1]
- MAPK9 (119236621): mitogen-activated protein kinase 9 isoform X1 [K04440; EC 2.7.11.24]
- LEPR (119237045): leptin receptor isoform X1 [K05062]
- PCK2 (119238940): phosphoenolpyruvate carboxykinase [GTP], mitochondrial isoform X1 [K01596; EC 4.1.1.32]
- NFKBIA (119239019): NF-kappa-B inhibitor alpha [K04734]
- AKT1 (119239481): RAC-alpha serine/threonine-protein kinase [K04456; EC 2.7.11.1]
- STK11 (119240488): serine/threonine-protein kinase STK11 isoform X2 [K07298; EC 2.7.11.1]
- 119240623: long-chain-fatty-acid--CoA ligase ACSBG2-like isoform X1 [K15013; EC 6.2.1.3]
- 119240625: long-chain-fatty-acid--CoA ligase ACSBG2-like isoform X1 [K15013; EC 6.2.1.3]
- RXRG (119242278): retinoic acid receptor RXR-gamma [K08526]
- 119242334: insulin receptor substrate 3 [K17445]
- ACSL6 (119242920): long-chain-fatty-acid--CoA ligase 6 isoform X2 [K01897; EC 6.2.1.3]
- NPY (119243447): pro-neuropeptide Y [K05232]
- NFKB1 (119243680): nuclear factor NF-kappa-B p105 subunit isoform X1 [K02580]
- ACSBG1 (119244273): LOW QUALITY PROTEIN: long-chain-fatty-acid--CoA ligase ACSBG1 [K15013; EC 6.2.1.3]
- AKT3 (119244519): RAC-gamma serine/threonine-protein kinase isoform X3 [K04456; EC 2.7.11.1]
- PRKCQ (119244662): protein kinase C theta type isoform X1 [K18052; EC 2.7.11.13]
- CD36 (119244841): platelet glycoprotein 4 [K06259]
- ACACB (119244882): acetyl-CoA carboxylase 2 [K01946; EC 6.4.1.2, 6.3.4.14, 2.1.3.15]
- PRKAB1 (119244924): 5'-AMP-activated protein kinase subunit beta-1 [K07199]
- PTPN11 (119244965): tyrosine-protein phosphatase non-receptor type 11 isoform X2 [K07293; EC 3.1.3.48]
- CAMKK2 (119245010): calcium/calmodulin-dependent protein kinase kinase 2 isoform X1 [K07359; EC 2.7.11.17]
- IKBKG (119245781): NF-kappa-B essential modulator isoform X1 [K07210]
- ACSL4 (119245969): long-chain-fatty-acid--CoA ligase 4 isoform X1 [K01897; EC 6.2.1.3]
- IRS4 (119245973): LOW QUALITY PROTEIN: insulin receptor substrate 4 [K17446]
- CPT1B (119247127): carnitine O-palmitoyltransferase 1, muscle isoform isoform X1 [K19523; EC 2.3.1.21]
- PPARA (119247149): peroxisome proliferator-activated receptor alpha [K07294]
- TNFRSF1A (119247799): tumor necrosis factor receptor superfamily member 1A [K03158]
- ADIPOR2 (119247850): adiponectin receptor protein 2 [K07297]
- PRKAG1 (119247883): 5'-AMP-activated protein kinase subunit gamma-1 isoform X1 [K07200]
- RELA (119248814): transcription factor p65 isoform X1 [K04735]
- TRADD (119248933): tumor necrosis factor receptor type 1-associated DEATH domain protein isoform X1 [K03171]
- AGRP (119248953): agouti-related protein [K05231]
- PRKAG2 (119249017): 5'-AMP-activated protein kinase subunit gamma-2 isoform X5 [K07200]
- NFKBIB (119249286): NF-kappa-B inhibitor beta [K02581]
- AKT2 (119249321): RAC-beta serine/threonine-protein kinase [K04456; EC 2.7.11.1]
- CPT1C (119249597): carnitine O-palmitoyltransferase 1, brain isoform isoform X1 [K19524; EC 2.3.1.21]
- CPT1A (119249881): carnitine O-palmitoyltransferase 1, liver isoform [K08765; EC 2.3.1.21]
- RXRB (119252328): retinoic acid receptor RXR-beta isoform X1 [K08525]
- NFKBIE (119252518): NF-kappa-B inhibitor epsilon [K05872]
- LEP (119252583): leptin [K05424]
- TNF (119253235): tumor necrosis factor isoform X1 [K03156]
- PCK1 (119254664): phosphoenolpyruvate carboxykinase, cytosolic [GTP] isoform X1 [K01596; EC 4.1.1.32]
- G6PC2 (119254775): glucose-6-phosphatase 2 isoform X1 [K01084; EC 3.1.3.9]
- PRKAG3 (119256218): 5'-AMP-activated protein kinase subunit gamma-3 isoform X1 [K07200]
- ACSL3 (119256255): fatty acid CoA ligase Acsl3 [K01897; EC 6.2.1.3]
- IRS1 (119256266): insulin receptor substrate 1 [K16172]
- 119256545: mitogen-activated protein kinase 8 isoform X1 [K04440; EC 2.7.11.24]
- 119256986: LOW QUALITY PROTEIN: long-chain-fatty-acid--CoA ligase 4-like [K01897; EC 6.2.1.3]
- ADIPOQ (119257381): adiponectin [K07296]
- IKBKB (119257853): inhibitor of nuclear factor kappa-B kinase subunit beta isoform X2 [K07209; EC 2.7.11.10]
- ACSL1 (119257943): long-chain-fatty-acid--CoA ligase 1 [K01897; EC 6.2.1.3]
- POMC (119258707): pro-opiomelanocortin [K05228]
- IRS2 (119259653): LOW QUALITY PROTEIN: insulin receptor substrate 2 [K07187]
- PPARGC1A (119260209): peroxisome proliferator-activated receptor gamma coactivator 1-alpha isoform X2 [K07202]
- PRKAA1 (119260486): 5'-AMP-activated protein kinase catalytic subunit alpha-1 isoform X1 [K07198; EC 2.7.11.31]
- MAPK10 (119261431): mitogen-activated protein kinase 10 isoform X2 [K04440; EC 2.7.11.24]

Compounds on the reference map, across all species:
Acyl-CoA; Calcium cation; Malonyl-CoA; Fatty acid; Diacylglycerol; N-Acylsphingosine; Long-chain fatty acid; 9-cis-Retinoic acid

Related pathways:
- MAPK signaling pathway; Insulin signaling pathway
